Lipoprotein biosynthesis (diacylglyceryl transfer) in Niveibacterium umoris

Class: Protein modification. Proteins placed by automatic annotation (unreviewed entries).

Member: phosphatidylglycerol--prolipoprotein diacylglyceryl transferase (EC 2.5.1.145). Genes: lgt (GGR36_003456, A0A840BM87)
  L-cysteinyl-[prolipoprotein] + a 1,2-diacyl-sn-glycero-3-phospho-(1'-sn-glycerol) = an S-1,2-diacyl-sn-glyceryl-L-cysteinyl-[prolipoprotein] + sn-glycerol 1-phosphate + H(+) [RHEA:56712]
